Organism: Hasllibacter halocynthiae. Proteins placed by automatic annotation (unreviewed entries).

Sub-pathway: L-leucine from 3-methyl-2-oxobutanoate
Step 1 of 4: 2-isopropylmalate synthase (EC 2.3.3.13). Genes: leuA (BCF33_1322, A0A2T0X9S8)
  3-methyl-2-oxobutanoate + acetyl-CoA + H2O = (2S)-2-isopropylmalate + CoA + H(+) [RHEA:21524]
Step 2 of 4: 3-isopropylmalate dehydratase (EC 4.2.1.33). Genes: leuD (BCF33_1701, A0A2T0X1K6), leuC (BCF33_1704, A0A2T0X1M2)
  (2R,3S)-3-isopropylmalate = (2S)-2-isopropylmalate [RHEA:32287]
Step 3 of 4: 3-isopropylmalate dehydrogenase (EC 1.1.1.85). Genes: leuB (BCF33_1698, A0A2T0X1K9)
  (2R,3S)-3-isopropylmalate + NAD(+) = 4-methyl-2-oxopentanoate + CO2 + NADH [RHEA:32271]
Step 4 of 4: branched-chain-amino-acid transaminase (EC 2.6.1.42). Genes: ilvE (BCF33_2239, A0A2T0X361)
  L-isoleucine + 2-oxoglutarate = (S)-3-methyl-2-oxopentanoate + L-glutamate [RHEA:24801]
  L-valine + 2-oxoglutarate = 3-methyl-2-oxobutanoate + L-glutamate [RHEA:24813]
  L-leucine + 2-oxoglutarate = 4-methyl-2-oxopentanoate + L-glutamate [RHEA:18321]

Pathway: L-leucine biosynthesis (amino-acid biosynthesis) in Hasllibacter halocynthiae.
